MapMan bin: Protein translocation > nucleus > nucleocytoplasmic transport > GTPase (Ran)
Species: Actinidia chinensis
Database: MapMan bin assignment (PLAZA 5.0)
Identifier: 23.5.1.3
Parent bin: Protein translocation > nucleus > nucleocytoplasmic transport

Genes assigned to this bin (8):
Actinidia26413, Actinidia16001, Actinidia08817, Actinidia22014, Actinidia01773, Actinidia40443, Actinidia15689, Actinidia07440
